A KEGG organism pathway
Organism: Mycolicibacter heraklionensis (Prokaryotes > Bacteria > Actinomycetota > Mycolicibacter)
The steps and any description are KEGG's general ones. This genome's genes are matched to them by orthology.

## Reaction sequence 1
1) L-Glutamate => N-Acetyl-L-glutamate. Acetyl-CoA + L-Glutamate <=> CoA + N-Acetyl-L-glutamate (R00259, EC 2.3.1.1). Catalysed by amino-acid N-acetyltransferase: K3U94_14075; glutamate N-acetyltransferase / amino-acid N-acetyltransferase: argJ (K3U94_10355); N-acetylglutamate synthase: K3U94_02345.
2) N-Acetyl-L-glutamate => N-Acetyl-L-glutamate 5-phosphate. ATP + N-Acetyl-L-glutamate <=> ADP + N-Acetyl-L-glutamate 5-phosphate (R02649, EC 2.7.2.8). Catalysed by acetylglutamate kinase: argB (K3U94_10360).
3) N-Acetyl-L-glutamate 5-phosphate => N-Acetyl-L-glutamate 5-semialdehyde. N-Acetyl-L-glutamate 5-semialdehyde + Orthophosphate + NADP+ <=> N-Acetyl-L-glutamate 5-phosphate + NADPH + H+ (R03443, EC 1.2.1.38). Catalysed by N-acetyl-gamma-glutamyl-phosphate reductase: argC (K3U94_10350).
4) N-Acetyl-L-glutamate 5-semialdehyde => N-Acetylornithine. N-Acetylornithine + 2-Oxoglutarate <=> N-Acetyl-L-glutamate 5-semialdehyde + L-Glutamate (R02283, EC 2.6.1.11). Catalysed by acetylornithine/N-succinyldiaminopimelate aminotransferase: K3U94_10365.
5) N-Acetylornithine <=> L-Ornithine. N-Acetylornithine + L-Glutamate <=> L-Ornithine + N-Acetyl-L-glutamate (R02282, EC 2.3.1.35). Catalysed by glutamate N-acetyltransferase / amino-acid N-acetyltransferase: argJ.

## Reaction sequence 2
1) Carbamoyl phosphate + L-Ornithine => L-Citrulline. Carbamoyl phosphate + L-Ornithine <=> Orthophosphate + L-Citrulline (R01398, EC 2.1.3.3). Catalysed by ornithine carbamoyltransferase: argF (K3U94_10370).
2) L-Citrulline + L-Aspartate => N-(L-Arginino)succinate. ATP + L-Citrulline + L-Aspartate <=> AMP + Diphosphate + N-(L-Arginino)succinate (R01954, EC 6.3.4.5). Catalysed by argininosuccinate synthase: K3U94_10380.
3) N-(L-Arginino)succinate => L-Arginine + Fumarate. N-(L-Arginino)succinate <=> Fumarate + L-Arginine (R01086, EC 4.3.2.1). Catalysed by argininosuccinate lyase: argH (K3U94_10385).

## Reaction sequence 3 (genes listed for only part of it)
1) Ammonia => L-Glutamine. ATP + L-Glutamate + Ammonia <=> ADP + Orthophosphate + L-Glutamine (R00253, EC 6.3.1.2). Catalysed by glutamine synthetase: glnA (K3U94_22785), glnA (K3U94_09310), glnA (K3U94_09340), K3U94_14725, K3U94_17855.
2) L-Glutamine => Carbamoyl phosphate. 2 ATP + L-Glutamine + HCO3- + H2O <=> 2 ADP + Orthophosphate + L-Glutamate + Carbamoyl phosphate (R00575, EC 6.3.5.5). Catalysed by carbamoyl-phosphate synthase large subunit: carB (K3U94_13090); carbamoyl-phosphate synthase small subunit: carA (K3U94_13095).
3) Carbamoyl phosphate => L-Citrulline. Reaction R01398 (argF), as in step 1 of reaction sequence 2.
4) L-Citrulline => N-(L-Arginino)succinate. Reaction R01954 (K3U94_10380), as in step 2 of reaction sequence 2.
5) N-(L-Arginino)succinate => L-Arginine. Reaction R01086 (argH), as in step 3 of reaction sequence 2.
6) L-Arginine => CO2 + Ammonia. Reaction R13308. No gene is listed for this step.

## Further reactions
- L-Glutamate <=> Ammonia. L-Glutamate + NAD+ + H2O <=> 2-Oxoglutarate + Ammonia + NADH + H+ (R00243, EC 1.4.1.2). Catalysed by glutamate dehydrogenase: K3U94_07855.
- L-Glutamate <=> Ammonia. L-Glutamate + NADP+ + H2O <=> 2-Oxoglutarate + Ammonia + NADPH + H+ (R00248, EC 1.4.1.4). Catalysed by glutamate dehydrogenase (NADP+): gdhA (K3U94_05220).
- L-Glutamine => Ammonia. L-Glutamine + H2O <=> L-Glutamate + Ammonia (R00256, EC 3.5.1.2, 6.3.5.5). Catalysed by glutaminase: glsA (K3U94_07385); carbamoyl-phosphate synthase large subunit: carB; carbamoyl-phosphate synthase small subunit: carA; phosphoribosylformylglycinamidine synthase subunit PurQ / glutaminase: purQ (K3U94_20195).
- Urea <=> Urea-1-carboxylate. ATP + Urea + HCO3- <=> ADP + Orthophosphate + Urea-1-carboxylate (R00774, EC 6.3.4.6). Catalysed by urea/guanidine carboxylase: K3U94_15230.
- 2-Oxoglutarate => L-Glutamate. L-Alanine + 2-Oxoglutarate <=> Pyruvate + L-Glutamate (R00258, EC 2.6.1.2). Catalysed by alanine-synthesizing transaminase: K3U94_01905.

## Compounds on the reference map, across all species
CO2; Ammonia; L-Glutamate; 2-Oxoglutarate; L-Aspartate; L-Arginine; L-Glutamine; L-Ornithine; Urea; Fumarate; Carbamoyl phosphate; L-Citrulline; N-Acetylornithine; N-Acetyl-L-glutamate; Urea-1-carboxylate; N-Acetyl-L-glutamate 5-semialdehyde; N-(L-Arginino)succinate; N-Acetyl-L-glutamate 5-phosphate; N-Acetyl-L-citrulline; LysW-L-glutamate; LysW-L-glutamyl 5-phosphate; LysW-L-glutamate 5-semialdehyde; LysW-L-ornithine

Name of this pathway: Arginine biosynthesis - Mycolicibacter heraklionensis
KEGG pathway mher00220
Class: Metabolism > Amino acid metabolism

## Modules complete in this genome
- Ornithine biosynthesis, glutamate => ornithine (M00028)
- Arginine biosynthesis, ornithine => arginine (M00844)

## Related pathways
- Citrate cycle (TCA cycle); Pyrimidine metabolism; Alanine, aspartate and glutamate metabolism; Arginine and proline metabolism; D-Amino acid metabolism; Nitrogen metabolism
